Cytoskeleton organisation > nuclear dynamics > nuclear movement > SUN-WIP cytoskeleton-nucleoskeleton-linker complex
Eucalyptus grandis, MapMan bin assignment (PLAZA 5.0)

Identifier: 20.4.2.1
Parent bin: Cytoskeleton organisation > nuclear dynamics > nuclear movement
Child terms with annotated genes: Cytoskeleton organisation > nuclear dynamics > nuclear movement > SUN-WIP cytoskeleton-nucleoskeleton-linker complex > inner nuclear envelope component Cter-SUN (1); Cytoskeleton organisation > nuclear dynamics > nuclear movement > SUN-WIP cytoskeleton-nucleoskeleton-linker complex > outer nuclear envelope component WIP (1)

Cytoskeleton organisation > nuclear dynamics > nuclear movement > SUN-WIP cytoskeleton-nucleoskeleton-linker complex > inner nuclear envelope component Cter-SUN (1):
- LOC104421180 (SUN domain-containing protein 1)

Cytoskeleton organisation > nuclear dynamics > nuclear movement > SUN-WIP cytoskeleton-nucleoskeleton-linker complex > outer nuclear envelope component WIP (1):
- LOC104450380 (WPP domain-interacting protein 1)
